Organism: Lactococcus protaetiae. Proteins placed by automatic annotation (unreviewed entries).

Sub-pathway: (R)-pantoate from 3-methyl-2-oxobutanoate
Step 2 of 2: 2-dehydropantoate 2-reductase (EC 1.1.1.169). Genes: FLP15_08305 (A0A514Z9A2)
  (R)-pantoate + NADP(+) = 2-dehydropantoate + NADPH + H(+) [RHEA:16233]

Pathway: (R)-pantothenate biosynthesis (cofactor biosynthesis) in Lactococcus protaetiae.
